Protein neddylation in Rhodotorula toruloides NP11

Class: Protein modification. Proteins placed by automatic annotation (unreviewed entries).

Other members. Genes: RHTO_01502 (M7WVH2), RHTO_00413 (M7X7C4)
